Multi-process regulation > circadian clock system
Salvia bowleyana, MapMan bin assignment (PLAZA 5.0)

Identifier: 27.1
Parent bin: Multi-process regulation
Child terms with annotated genes: Multi-process regulation > circadian clock system > core oscillator protein (LHY/CCA1) (1); Multi-process regulation > circadian clock system > transcriptional CCA1 coregulator (CSU4) (2); Multi-process regulation > circadian clock system > evening oscillator protein (TOC1) (1); Multi-process regulation > circadian clock system > time-of-day-dependent expressed repressor (PRR) (3); Multi-process regulation > circadian clock system > morning element regulation (5); Multi-process regulation > circadian clock system > evening element regulation (19); Multi-process regulation > circadian clock system > circadian clock regulator (TIC) (3); Multi-process regulation > circadian clock system > circadian clock regulator (FIO1) (1); Multi-process regulation > circadian clock system > light-dependent circadian clock regulator (XCT) (1)

Multi-process regulation > circadian clock system > core oscillator protein (LHY/CCA1) (1):
SalBow5G5002

Multi-process regulation > circadian clock system > transcriptional CCA1 coregulator (CSU4) (2):
- SalBow1G7869
- SalBow1G2859

Multi-process regulation > circadian clock system > evening oscillator protein (TOC1) (1):
- SalBow7G4352

Multi-process regulation > circadian clock system > time-of-day-dependent expressed repressor (PRR) (3):
SalBow2G2266 SalBow3G1955 SalBow6G5838

Multi-process regulation > circadian clock system > morning element regulation (5):
- SalBow2G3204
- SalBow2G3330
- SalBow3G4073
- SalBow5G3801
- SalBow8G1324

Multi-process regulation > circadian clock system > evening element regulation (19):
SalBow1G4435, SalBow1G8008, SalBow2G3152, SalBow3G1409, SalBow3G4305, SalBow3G4418, SalBow4G1129, SalBow5G0541, SalBow5G0980, SalBow5G1469, SalBow5G2656, SalBow5G4934, SalBow6G1900, SalBow6G5153, SalBow6G5625, SalBow6G5751, SalBow7G2718, SalBow7G4278, SalBow7G4453

Multi-process regulation > circadian clock system > circadian clock regulator (TIC) (3):
- SalBow2G0563
- SalBow4G0092
- SalBow4G2733

Multi-process regulation > circadian clock system > circadian clock regulator (FIO1) (1):
SalBow1G4312

Multi-process regulation > circadian clock system > light-dependent circadian clock regulator (XCT) (1):
SalBow6G1349
